One subsystem of fwgem Scytosiphon promiscuus MALE, a genome-scale metabolic model of Scytosiphon promiscuus: 5 reactions and 18 genes.

1. malate dehydrogenase (NADP+)
   (S)-malate + NADP+ <=> H+ + NADPH + oxaloacetate  (cytosol)
   Genes: S_promiscuus_M_contig9_19115_1

2. (S)-Malate:NADP+ oxidoreductase(oxaloacetate-decarboxylating)
   (S)-malate + NADP+ => pyruvate + CO2 + NADPH  (cytosol)
   Genes: (S_promiscuus_M_contig24_7197_1) or (S_promiscuus_M_contig2_4799_1) or (S_promiscuus_M_contig8_18467_1 and S_promiscuus_M_contig8_18466_1) or (S_promiscuus_M_contig8_18467_1) or (S_promiscuus_M_contig11_1421_1) or (S_promiscuus_M_contig8_18466_1)

3. ATP:pyruvate,orthophosphate phosphotransferase
   pyruvate + phosphate + ATP <=> H+ + phosphoenolpyruvate + AMP + diphosphate  (cytosol)
   Genes: S_promiscuus_M_contig30_9691_1

4. PEP carboxylase
   phosphoenolpyruvate + hydrogencarbonate => phosphate + oxaloacetate  (cytosol)
   Genes: (S_promiscuus_M_contig48_14078_1) or (S_promiscuus_M_contig7_17017_1)

5. carbonate dehydratase
   hydrogencarbonate + H+ <=> CO2 + H2O  (cytosol)
   Genes: (S_promiscuus_M_contig3_9183_1) or (S_promiscuus_M_contig31_9958_1) or (S_promiscuus_M_contig13_2468_1) or (S_promiscuus_M_contig19_4367_1) or (S_promiscuus_M_contig13_2471_1 and S_promiscuus_M_contig13_2473_1 and S_promiscuus_M_contig34_10573_1) or (S_promiscuus_M_contig3_9183_1 and S_promiscuus_M_contig19_4367_1) or (S_promiscuus_M_contig3_8716_1) or (S_promiscuus_M_contig13_2471_1 and S_promiscuus_M_contig13_2473_1 and S_promiscuus_M_contig13_2468_1 and S_promiscuus_M_contig34_10573_1) or (S_promiscuus_M_contig9_19072_1)

Genes: S_promiscuus_M_contig9_19115_1, S_promiscuus_M_contig24_7197_1, S_promiscuus_M_contig2_4799_1, S_promiscuus_M_contig8_18467_1, S_promiscuus_M_contig8_18466_1, S_promiscuus_M_contig11_1421_1, S_promiscuus_M_contig48_14078_1, S_promiscuus_M_contig7_17017_1, S_promiscuus_M_contig30_9691_1, S_promiscuus_M_contig3_9183_1, S_promiscuus_M_contig31_9958_1, S_promiscuus_M_contig13_2468_1, S_promiscuus_M_contig19_4367_1, S_promiscuus_M_contig13_2471_1, S_promiscuus_M_contig13_2473_1, S_promiscuus_M_contig34_10573_1, S_promiscuus_M_contig3_8716_1, S_promiscuus_M_contig9_19072_1

Subsystem: C4 photosynthetic carbon assimilation cycle, NADP-ME type